Pentose and glucuronate interconversions in Cupriavidus taiwanensis LMG 19424
Subsystem of Path2Models BMID000000140783, a genome-scale metabolic model of Cupriavidus taiwanensis LMG 19424. It holds 7 reactions and 22 genes.
The model assigns no subsystems; reactions are grouped by the KEGG pathway of their KEGG reaction, so a group may be only a fragment of its pathway. Arrows are two-way because the pipeline did not curate directions.

1. D-Ribulose-5-phosphate 3-epimerase, EC 5.1.3.1
   D-xylulose 5-phosphate(2-) ⇌ D-ribulose 5-phosphate(2-)  (intracellular)
   Genes: rpe or rpe or MetaCyc_GJNE_4889_MONOMER or MetaCyc_GJNE_2767_MONOMER

2. UTP:alpha-D-glucose-1-phosphate uridylyltransferase, EC 2.7.7.9
   H(+) + diphosphate(3-) + UDP-D-glucose(2-) ⇌ H(+) + UTP (3-) + alpha-D-glucose 1-phosphate(2-)  (intracellular)
   Genes: galU or MetaCyc_GJNE_1623_MONOMER or MetaCyc_GJNE_2243_MONOMER

3. D-mannonate hydro-lyase, EC 4.2.1.8
   H2O + 2-dehydro-3-deoxy-D-gluconate ⇌ D-mannonate  (intracellular)
   Genes: uxuA or MetaCyc_GJNE_1543_MONOMER

4. D-Mannonate:NAD+ 5-oxidoreductase, EC 1.1.1.57
   H(+) + NADH(2-) + D-fructuronate ⇌ D-mannonate + NAD(+)  (intracellular)
   Genes: RALTA_RS13825

5. UDP-glucose:NAD+ 6-oxidoreductase, EC 1.1.1.22
   H2O + UDP-D-glucose(2-) + 2 NAD(+) ⇌ 3 H(+) + 2 NADH(2-) + UDP-alpha-D-glucuronate(3-)  (intracellular)
   Genes: RALTA_RS03780 or MetaCyc_GJNE_771_MONOMER

6. D-altronate hydro-lyase (2-dehydro-3-deoxy-D-gluconate-forming), EC 4.2.1.7
   H2O + 2-dehydro-3-deoxy-D-gluconate ⇌ D-altronate  (intracellular)
   Genes: RALTA_RS20855 or MetaCyc_GJNE_4052_MONOMER or MetaCyc_GJNE_4053_MONOMER or MetaCyc_GJNE_4287_MONOMER

7. 2,5-dioxopentanoate:NADP+ 5-oxidoreductase, EC 1.2.1.-, 1.2.1.26, 1.2.1.3
   H2O + NADP(+) + 2,5-dioxopentanoate ⇌ 2 H(+) + 2-oxoglutarate + NADPH  (intracellular)
   Genes: RALTA_RS03530 or RALTA_RS05895 or amaB or RALTA_RS22055 or RALTA_RS23235 or adh or MetaCyc_GJNE_4963_MONOMER